Hexose metabolism in Aythya fuligula

Class: Carbohydrate metabolism. Proteins placed by automatic annotation (unreviewed entries).

Member: aldose 1-epimerase (EC 5.1.3.3). Genes: GALM (A0A6J3CTM6)
  alpha-D-glucose = beta-D-glucose [RHEA:10264]
  alpha-D-galactose = beta-D-galactose [RHEA:28675]
Member: hexokinase (EC 2.7.1.1); glucokinase (EC 2.7.1.2). Genes: LOC116491118 (A0A6J3D8H0), LOC116491530 (A0A6J3DB81)
  D-glucose + ATP = D-glucose 6-phosphate + ADP + H(+) [RHEA:17825]
  a D-hexose + ATP = a D-hexose 6-phosphate + ADP + H(+) [RHEA:22740]
Member: hexokinase (EC 2.7.1.1); glucokinase (EC 2.7.1.2). Genes: HK3 (A0A6J3DNH3), HK2 (A0A6J3EFD9)
  D-glucose + ATP = D-glucose 6-phosphate + ADP + H(+) [RHEA:17825]
  a D-hexose + ATP = a D-hexose 6-phosphate + ADP + H(+) [RHEA:22740]
  D-fructose + ATP = D-fructose 6-phosphate + ADP + H(+) [RHEA:16125]
